Organism: Oryza brachyantha
Source: MapMan bin assignment (PLAZA 5.0)

Genes assigned to this bin (1):
- OB03G35010

MapMan bin: Protein modification > lipidation > glycophosphatidylinositol (GPI) anchor addition > GPI pre-assembly > GPI N-acetylglucosamine transferase complex > component PIG-P
Identifier: 18.3.4.1.1.4
Parent bin: Protein modification > lipidation > glycophosphatidylinositol (GPI) anchor addition > GPI pre-assembly > GPI N-acetylglucosamine transferase complex
